A KEGG organism pathway
Organism: Parabacteroides faecis (Prokaryotes > Bacteria > Bacteroidota > Parabacteroides)
Projected from a reference pathway through KEGG orthologs, so not all of it need apply to this organism.

[Reaction sequence 1]
(1) D-Galacturonate <=> D-Tagaturonate (R01983, EC 5.3.1.12). Catalysed by glucuronate isomerase: uxaC (NXY11_23225).
(2) D-Tagaturonate => D-Altronate. D-Altronate + NAD+ <=> D-Tagaturonate + NADH + H+ (R02555, EC 1.1.1.58). Catalysed by tagaturonate reductase: NXY11_19800.
(3) D-Altronate => 2-Dehydro-3-deoxy-D-gluconate. D-Altronate <=> 2-Dehydro-3-deoxy-D-gluconate + H2O (R01540, EC 4.2.1.7). Catalysed by altronate hydrolase: NXY11_19805.
(4) 2-Dehydro-3-deoxy-D-gluconate <=> 2-Dehydro-3-deoxy-6-phospho-D-gluconate. ATP + 2-Dehydro-3-deoxy-D-gluconate <=> ADP + 2-Dehydro-3-deoxy-6-phospho-D-gluconate (R01541, EC 2.7.1.45). Catalysed by 2-dehydro-3-deoxygluconokinase: NXY11_23235.
(5) 2-Dehydro-3-deoxy-6-phospho-D-gluconate <=> Pyruvate + D-Glyceraldehyde 3-phosphate. 2-Dehydro-3-deoxy-6-phospho-D-gluconate <=> D-Glyceraldehyde 3-phosphate + Pyruvate (R05605, EC 4.1.2.14). Catalysed by 2-dehydro-3-deoxyphosphogluconate aldolase / (4S)-4-hydroxy-2-oxoglutarate aldolase: NXY11_23230.

[Further reactions]
  UDP-glucose <=> UDP-glucuronate. UDP-glucose + H2O + 2 NAD+ <=> UDP-glucuronate + 2 NADH + 2 H+ (R00286, EC 1.1.1.22). Catalysed by UDPglucose 6-dehydrogenase: NXY11_10620, NXY11_13205, NXY11_20075, NXY11_06765.
  D-Xylulose <=> D-Xylulose 5-phosphate. ATP + D-Xylulose <=> ADP + D-Xylulose 5-phosphate (R01639, EC 2.7.1.17). Catalysed by xylulokinase: xylB (NXY11_14615), NXY11_18845, NXY11_04465.
  D-Glucuronate <=> D-Fructuronate (R01482, EC 5.3.1.12). Catalysed by glucuronate isomerase: uxaC.
  D-Mannonate <=> 2-Dehydro-3-deoxy-D-gluconate. D-Mannonate <=> 2-Dehydro-3-deoxy-D-gluconate + H2O (R05606, EC 4.2.1.8). Catalysed by mannonate dehydratase: uxuA (NXY11_00880).
  L-Xylulose <=> L-Xylulose 1-phosphate. ATP + L-Xylulose <=> ADP + L-Xylulose 1-phosphate (R01902, EC 2.7.1.5). Catalysed by rhamnulokinase: NXY11_09395.
  L-Xylulose 1-phosphate <=> Glycerone phosphate + Glycolaldehyde (R01785, EC 4.1.2.19). Catalysed by rhamnulose-1-phosphate aldolase: rhaD (NXY11_09380).
  D-Xylose <=> D-Xylulose (R01432, EC 5.3.1.5). Catalysed by xylose isomerase: xylA (NXY11_04470).
  D-Xylulose <=> D-Lyxose (R01898, EC 5.3.1.15). Catalysed by D-lyxose ketol-isomerase: NXY11_10335, NXY11_18850.
  5-Dehydro-4-deoxy-D-glucuronate <=> (4S)-4,6-Dihydroxy-2,5-dioxohexanoate (R04383, EC 5.3.1.17). Catalysed by 4-deoxy-L-threo-5-hexosulose-uronate ketol-isomerase: kduI (NXY11_25575).
  4-Deoxy-L-threo-hex-4-enopyranuronate <=> 5-Dehydro-4-deoxy-D-glucuronate (R13196, EC 4.2.99.25). Catalysed by unsaturated pyranuronate lyase: NXY11_03500.
  D-Ribulose 5-phosphate <=> D-Xylulose 5-phosphate (R01529, EC 5.1.3.1). Catalysed by ribulose-phosphate 3-epimerase: rpe (NXY11_03120).
  L-Arabinose <=> L-Ribulose (R01761, EC 5.3.1.4). Catalysed by L-arabinose isomerase: NXY11_15470.

The pathway described above: Pentose and glucuronate interconversions - Parabacteroides faecis
KEGG pathway pfai00040
Class: Metabolism > Carbohydrate metabolism

[Modules complete in this genome]
  Galacturonate degradation, bacteria, galacturonate => pyruvate + glyceraldehyde-3P (M00631)
